A KEGG organism pathway
Organism: Prunus persica (peach) (Eukaryotes > Plants > Eudicots > Rose family)
Genes are placed on KEGG's reference pathway by orthology. The organism may not use every step.

[Reaction sequence 1]
1. Oxaloacetate + Acetyl-CoA <=> Citrate. Citrate + CoA <=> Acetyl-CoA + H2O + Oxaloacetate (R00351, EC 2.3.3.1). Catalysed by citrate synthase: 18782404, 18787309.
2. Citrate <=> Isocitrate. Citrate <=> cis-Aconitate + H2O (R01325, EC 4.2.1.3). Catalysed by aconitate hydratase: 18770920, 18781917. Then: Isocitrate <=> cis-Aconitate + H2O (R01900, EC 4.2.1.3). Catalysed by aconitate hydratase: 18770920, 18781917. Alternatively: Citrate <=> Isocitrate (R01324, EC 4.2.1.3). Catalysed by aconitate hydratase: 18770920, 18781917.
3. Isocitrate => 2-Oxoglutarate. Isocitrate + NADP+ <=> Oxalosuccinate + NADPH + H+ (R01899, EC 1.1.1.42). Catalysed by isocitrate dehydrogenase: 18782217, 18779564, 18781889. Then: Oxalosuccinate <=> 2-Oxoglutarate + CO2 (R00268, EC 1.1.1.42). Catalysed by isocitrate dehydrogenase: 18782217, 18779564, 18781889. Alternatively: Isocitrate + NADP+ <=> 2-Oxoglutarate + CO2 + NADPH + H+ (R00267, EC 1.1.1.42). Catalysed by isocitrate dehydrogenase: 18782217, 18779564, 18781889. Alternatively: Isocitrate + NAD+ <=> 2-Oxoglutarate + CO2 + NADH + H+ (R00709, EC 1.1.1.41). Catalysed by isocitrate dehydrogenase (NAD+): 18767236, 18769077, 18773383.

[Reaction sequence 2]
1. Pyruvate + Thiamin diphosphate => 2-(alpha-Hydroxyethyl)thiamine diphosphate. Pyruvate + Thiamin diphosphate <=> 2-(alpha-Hydroxyethyl)thiamine diphosphate + CO2 (R00014, EC 1.2.4.1). Catalysed by pyruvate dehydrogenase E1 component subunit alpha: 18784724, 18789499; pyruvate dehydrogenase E1 component subunit beta: 18779082, 18788495.
2. 2-(alpha-Hydroxyethyl)thiamine diphosphate + Enzyme N6-(lipoyl)lysine <=> [Dihydrolipoyllysine-residue acetyltransferase] S-acetyldihydrolipoyllysine + Thiamin diphosphate (R03270, EC 1.2.4.1). Catalysed by pyruvate dehydrogenase E1 component subunit alpha: 18784724, 18789499; pyruvate dehydrogenase E1 component subunit beta: 18779082, 18788495.
3. [Dihydrolipoyllysine-residue acetyltransferase] S-acetyldihydrolipoyllysine <=> Acetyl-CoA + Enzyme N6-(dihydrolipoyl)lysine. Acetyl-CoA + Enzyme N6-(dihydrolipoyl)lysine <=> CoA + [Dihydrolipoyllysine-residue acetyltransferase] S-acetyldihydrolipoyllysine (R02569, EC 2.3.1.12). Catalysed by pyruvate dehydrogenase E2 component (dihydrolipoyllysine-residue acetyltransferase): 18791076, 18767229, 18782859, 18785777.
* Alternative to steps 1-3: Pyruvate => Acetyl-CoA. Pyruvate + CoA + NAD+ <=> Acetyl-CoA + CO2 + NADH + H+ (R00209, EC 1.2.1.104). Catalysed by pyruvate dehydrogenase E1 component subunit alpha: 18784724, 18789499; pyruvate dehydrogenase E1 component subunit beta: 18779082, 18788495; dihydrolipoyl dehydrogenase: 18793393, 18789271; pyruvate dehydrogenase E2 component (dihydrolipoyllysine-residue acetyltransferase): 18791076, 18767229, 18782859, 18785777.
4. Enzyme N6-(dihydrolipoyl)lysine <=> Enzyme N6-(lipoyl)lysine. Enzyme N6-(dihydrolipoyl)lysine + NAD+ <=> Enzyme N6-(lipoyl)lysine + NADH + H+ (R07618, EC 1.8.1.4). Catalysed by dihydrolipoyl dehydrogenase: 18793393, 18789271.

[Reaction sequence 3]
1. Acetyl-CoA + Oxaloacetate <=> Citrate. Reaction R00351 (18782404, 18787309), as in step 1 of reaction sequence 1.
2. Citrate <=> Isocitrate. Reaction R01325 (18770920, 18781917), as in step 2 of reaction sequence 1. Then: Reaction R01900 (18770920, 18781917), as in step 2 of reaction sequence 1. Alternatively: Reaction R01324 (18770920, 18781917), as in step 2 of reaction sequence 1.
3. Isocitrate => 2-Oxoglutarate. Reaction R01899 (18782217, 18779564, 18781889), as in step 3 of reaction sequence 1. Then: Reaction R00268 (18782217, 18779564, 18781889), as in step 3 of reaction sequence 1. Alternatively: Reaction R00267 (18782217, 18779564, 18781889), as in step 3 of reaction sequence 1. Alternatively: Reaction R00709 (18767236, 18769077, 18773383), as in step 3 of reaction sequence 1.
4. 2-Oxoglutarate + Enzyme N6-(lipoyl)lysine => [Dihydrolipoyllysine-residue succinyltransferase] S-succinyldihydrolipoyllysine. 2-Oxoglutarate + Thiamin diphosphate <=> 3-Carboxy-1-hydroxypropyl-ThPP + CO2 (R00621, EC 1.2.4.2). Catalysed by 2-oxoglutarate dehydrogenase E1 component: 18784973, 18786835. Then: 3-Carboxy-1-hydroxypropyl-ThPP + Enzyme N6-(lipoyl)lysine <=> [Dihydrolipoyllysine-residue succinyltransferase] S-succinyldihydrolipoyllysine + Thiamin diphosphate (R03316, EC 1.2.4.2). Catalysed by 2-oxoglutarate dehydrogenase E1 component: 18784973, 18786835. Alternatively: 2-Oxoglutarate + Enzyme N6-(lipoyl)lysine <=> [Dihydrolipoyllysine-residue succinyltransferase] S-succinyldihydrolipoyllysine + CO2 (R01700, EC 1.2.4.2). Catalysed by 2-oxoglutarate dehydrogenase E1 component: 18784973, 18786835.
5. [Dihydrolipoyllysine-residue succinyltransferase] S-succinyldihydrolipoyllysine <=> Succinyl-CoA + Enzyme N6-(dihydrolipoyl)lysine. Succinyl-CoA + Enzyme N6-(dihydrolipoyl)lysine <=> CoA + [Dihydrolipoyllysine-residue succinyltransferase] S-succinyldihydrolipoyllysine (R02570, EC 2.3.1.61). Catalysed by 2-oxoglutarate dehydrogenase E2 component (dihydrolipoamide succinyltransferase): 18782593, 18780785.
6. Enzyme N6-(dihydrolipoyl)lysine <=> Enzyme N6-(lipoyl)lysine. Reaction R07618 (18793393, 18789271), as in step 4 of reaction sequence 2.
7. Succinyl-CoA <=> Succinate. GTP + Succinate + CoA <=> GDP + Orthophosphate + Succinyl-CoA (R00432, EC 6.2.1.4). Catalysed by succinyl-CoA synthetase alpha subunit: 18777180; succinyl-CoA synthetase beta subunit: 18767888. Alternatively: ITP + Succinate + CoA <=> IDP + Orthophosphate + Succinyl-CoA (R00727, EC 6.2.1.4). Catalysed by succinyl-CoA synthetase alpha subunit: 18777180; succinyl-CoA synthetase beta subunit: 18767888.
8. Succinate <=> Fumarate. Quinone + Succinate <=> Hydroquinone + Fumarate (R02164, EC 1.3.5.1). Catalysed by succinate dehydrogenase (ubiquinone) flavoprotein subunit: 18769030; succinate dehydrogenase (ubiquinone) iron-sulfur subunit: 18772657, 18773504, 18783993.
9. Fumarate <=> (S)-Malate. (S)-Malate <=> Fumarate + H2O (R01082, EC 4.2.1.2). Catalysed by fumarate hydratase, class II: 18768919.
10. (S)-Malate <=> Oxaloacetate. (S)-Malate + NAD+ <=> Oxaloacetate + NADH + H+ (R00342, EC 1.1.1.37). Catalysed by malate dehydrogenase: 18779761, 18788358; malate dehydrogenase: 18768488, 18780643, 18777783, 18773149, 18780671.

[Further reactions]
* Acetyl-CoA + Oxaloacetate <=> Citrate. ATP + Citrate + CoA <=> ADP + Orthophosphate + Acetyl-CoA + Oxaloacetate (R00352, EC 2.3.3.8). Catalysed by ATP citrate (pro-S)-lyase: 18793697, 18789553, 18793384.
* Oxaloacetate => Phosphoenolpyruvate. ATP + Oxaloacetate <=> ADP + Phosphoenolpyruvate + CO2 (R00341, EC 4.1.1.49). Catalysed by phosphoenolpyruvate carboxykinase (ATP): 18775166, 18771972, 18790559.

[Compounds on the reference map, across all species]
Pyruvate; Acetyl-CoA; 2-Oxoglutarate; Oxaloacetate; Succinate; Thiamin diphosphate; Phosphoenolpyruvate; Succinyl-CoA; Fumarate; (S)-Malate; Citrate; Isocitrate; cis-Aconitate; 2-(alpha-Hydroxyethyl)thiamine diphosphate; Oxalosuccinate; 3-Carboxy-1-hydroxypropyl-ThPP; Enzyme N6-(lipoyl)lysine; Enzyme N6-(dihydrolipoyl)lysine; [Dihydrolipoyllysine-residue succinyltransferase] S-succinyldihydrolipoyllysine; [Dihydrolipoyllysine-residue acetyltransferase] S-acetyldihydrolipoyllysine

This pathway is Citrate cycle (TCA cycle) - Prunus persica (peach).
KEGG pathway pper00020
Class: Metabolism > Carbohydrate metabolism

The citrate cycle (TCA cycle, Krebs cycle) is an important aerobic pathway for the final steps of the oxidation of carbohydrates and fatty acids. The cycle starts with acetyl-CoA, the activated form of acetate, derived from glycolysis and pyruvate oxidation for carbohydrates and from beta oxidation of fatty acids. The two-carbon acetyl group in acetyl-CoA is transferred to the four-carbon compound of oxaloacetate to form the six-carbon compound of citrate. In a series of reactions two carbons in citrate are oxidized to CO2 and the reaction pathway supplies NADH for use in the oxidative phosphorylation and other metabolic processes. The pathway also supplies important precursor metabolites including 2-oxoglutarate. At the end of the cycle the remaining four-carbon part is transformed back to oxaloacetate. According to the genome sequence data, many organisms seem to lack genes for the full cycle, but contain genes for specific segments.

[Modules complete in this genome]
* Citrate cycle, first carbon oxidation, oxaloacetate => 2-oxoglutarate (M00010)
* Gluconeogenesis, oxaloacetate => fructose-6P (M00003)
* Pyruvate oxidation, pyruvate => acetyl-CoA (M00307)

[Related pathways]
* Glycolysis / Gluconeogenesis; Ascorbate and aldarate metabolism; Fatty acid biosynthesis; Fatty acid elongation; Fatty acid degradation; Oxidative phosphorylation; Arginine biosynthesis; Alanine, aspartate and glutamate metabolism; Valine, leucine and isoleucine degradation; Tyrosine metabolism; D-Amino acid metabolism; Glyoxylate and dicarboxylate metabolism
